luteolinidin 5-O-glucoside biosynthesis

Organism: Sorghum bicolor
Source: SorghumBicolorCyc table of 20230103 (computationally predicted pathway/genome database)

Identifier: PWY-7252
Pathway class: Anthocyanin Biosynthesis
Linked pathways: (2S)-eriodictyol -> luteolin biosynthesis
Expected taxonomic range: Viridiplantae
Expected taxonomic range: Viridiplantae
References: PMID 11402179, 15944692, 16832053, 12667486, 20458497

Summary (from the reference record of this pathway):
Anthocyanins can be divided in two groups, the common 3-hydroxyanthocyanins which bear a hydroxyl group at the 3-position of the C-ring and the rare 3-deoxyanthocyanidins which are lacking this hydroxyl group. 3-Deoxyanthocyanidins are found mostly in mosses and ferns and have been reported in higher plants especially in the New World angiosperm families Gesneriaceae and Bignoniaceae and some members of the Poaceae such as maize, sorghum and sugarcane. In the highly developed Gesneriaceae species the 3-deoxyanthocyanidins are mostly involved in providing orange-red to scarlet flower colors which have been discussed as attractants for bird pollinators. In addition, they are known to be induced as phytoalexins in response to pathogenic attacks in apple and sorghum [PMID 12667486]. The occurrence of the 3-deoxyanthocyanidins apigeninidin and luteolinidin (this pathway) has been reported from petals of Sinningia cardinalis and silk tissue of maize. Both 3-deoxyanthocyanidins are precursors to the corresponding 5-O-glucosides, i.e. apigeninidin 5-O-glucoside (see apigeninidin 5-O-glucoside biosynthesis) and luteolinidin 5-O-glucoside (this pathway) and the polymerized phlobaphenes in maize [PMID 11402179]. The first committed step of the pathway is the reduction of the respective flavanones forming flavan 4-ols. The structures of the flavan 4-ols have been questioned and a retrodihydrochalcone structure (2,4,4',6-tetrahydroxydihydrochalcone) proposed instead. However, further research is needed to address this question in more detail. Eriodictyol is the flavanone that starts the luteolinidin 5-O-glucoside biosynthesis. The flavanone 4-reductase catalyzing this reaction has been purified and characterized from Sinningia and maize. It could be demonstrated that the enzyme had a dual activity as it also accepted dihydroflavonols, hence acted as dihydroflavonol 4-reductase (DFR)/flavanone 4-reductase (FNR). The formation of 3-deoxyanthocyanins is influenced by the activity of the flavonoid 3-hydroxylase (F3H), an enzyme involved in the formation of 3-hydroxyanthocyanins, which also competes for the available flavanones. Is the F3H inhibited, e.g in prohexadione-calcium treated Malus [PMID 12667486] or naturally absent or suppressed in certain genotypes the flavanone 4-reductase directs the substrate flow towards the 3-deoxyanthocyanin biosynthesis as no flavan-3,4-diols are available for the dihydroflavonol 4-reductase to act on. The specific anthocyanidin synthase activity which converts the flavanones (here luteoforol) to the 3-deoxyanthocyanidins, i.e. luteolinidin has been shown to be expressed in petals of Sinningia but has not yet been purified and characterized. The final step in the pathway is the formation of the 5-O-glucosides which is catalyzed by the 3-deoxyanthocyanin 5-Oglucosyltransferase. This enzyme has been identified and biochemically characterized in petals of Sinningia cardinalis and shown to be very specific for the 3-deoxyanthocyanidins luteolinidin (this pathway) and apigeninidin because it did not accept any other flavonoid substrates (flavonols, flavones, flavanones, 3-hydroxyanthocyanidins) [PMID 20458497]. It has been classified as an UGT88 enzyme, a phylogenetic clade which involves anthocyanidin 5,3-O-glycosyltransferase (see rose anthocyanin biosynthesis I (via cyanidin 5-O-β-D-glucoside)) [PMID 15944692] and chalcone 4'-O-glucosyltransferase (see aurone biosynthesis) [PMID 16832053].

Reactions in order:
1. (2S)-eriodictyol + NADPH + 2 H+ => luteoforol + NADP+ (EC 1.1.1.234; RXN-14422)
   no enzyme is linked to this step in the database
2. luteoforol + dioxygen + 2-oxoglutarate + H+ => luteolinidin + succinate + CO2 + 2 H2O (EC 1.14.20.-; RXN-14423)
   no enzyme is linked to this step in the database
3. UDP-α-D-glucose + luteolinidin => luteolinidin 5-O-glucoside + UDP + 2 H+ (EC 2.4.1.-; RXN-14424)
   enzyme: luteolinidin 5-O-glucosyltransferase, encoded by Sobic.010G022700, Sobic.010G022850, Sobic.010G048600, Sobic.010G245701, Sobic.010G048500, Sobic.003G287800, Sobic.003G287700, Sobic.003G288000, Sobic.003G287600, Sobic.003G288100, Sobic.003G293700, Sobic.009G205600, Sobic.009G205800, Sobic.009G206400, Sobic.009G206300, Sobic.009G205900, Sobic.009G206000, Sobic.009G205700, Sobic.008G149000, Sobic.007G100700, Sobic.007G027301, Sobic.001G377200, Sobic.006G124100, Sobic.002G311501, Sobic.002G311400, Sobic.002G079801, Sobic.002G311300, Sobic.002G311700, Sobic.002G312000, Sobic.002G130200, Sobic.002G337400

Genes (31): Sobic.010G022700, Sobic.010G022850, Sobic.010G048600, Sobic.010G245701, Sobic.010G048500, Sobic.003G287800, Sobic.003G287700, Sobic.003G288000, Sobic.003G287600, Sobic.003G288100, Sobic.003G293700, Sobic.009G205600, Sobic.009G205800, Sobic.009G206400, Sobic.009G206300, Sobic.009G205900, Sobic.009G206000, Sobic.009G205700, Sobic.008G149000, Sobic.007G100700, Sobic.007G027301, Sobic.001G377200, Sobic.006G124100, Sobic.002G311501, Sobic.002G311400, Sobic.002G079801, Sobic.002G311300, Sobic.002G311700, Sobic.002G312000, Sobic.002G130200, Sobic.002G337400
